LPS lipid A biosynthesis in Eubacterium maltosivorans

Class: Bacterial outer membrane biogenesis. Proteins placed by automatic annotation (unreviewed entries).

Member: glucosamine-1-phosphate N-acetyltransferase (EC 2.3.1.157); UDP-N-acetylglucosamine diphosphorylase (EC 2.7.7.23). Genes: glmU (CPZ25_009235, A0A4P9C7J8)
  alpha-D-glucosamine 1-phosphate + acetyl-CoA = N-acetyl-alpha-D-glucosamine 1-phosphate + CoA + H(+) [RHEA:13725]
  N-acetyl-alpha-D-glucosamine 1-phosphate + UTP + H(+) = UDP-N-acetyl-alpha-D-glucosamine + diphosphate [RHEA:13509]
